Organism: Oryza meridionalis
Source: PlantRegMap (part 4 of 6)
Method: promoter scan with the factor's binding motif, no further support

Genes with the motif in their promoter, continued:
OMERI05G19030, OMERI10G13910, OMERI02G05630, OMERI08G10210, OMERI06G22050, OMERI10G02110, OMERI01G08830, OMERI06G13130, OMERI04G23600, OMERI05G20940, OMERI06G20510, OMERI07G19620, OMERI06G08250, OMERI07G03350, OMERI05G22730, OMERI01G02480, OMERI01G22400, NCRNA_1188, OMERI08G02570, OMERI02G13460, OMERI04G00100, OMERI10G07250, OMERI04G17260, OMERI01G38310, OMERI03G35940,
OMERI07G05220, OMERI05G18660, OMERI03G02650, OMERI07G15680, OMERI05G05160, OMERI04G05020, OMERI05G18120, OMERI11G03660, OMERI09G12640, OMERI05G03900, OMERI12G00910, OMERI07G18610, OMERI07G14680, OMERI03G32800, OMERI05G08020, OMERI02G05190, OMERI02G05240, OMERI03G05630, OMERI05G21990, OMERI03G08550, OMERI10G11850, OMERI10G08730, OMERI11G11680, OMERI06G09010, OMERI05G04080,
OMERI02G28160, NCRNA_6813, OMERI03G26200, OMERI08G11210, OMERI03G31610, OMERI06G06940, OMERI06G23970, OMERI07G15730, OMERI10G11080, OMERI06G04110, OMERI02G13160, OMERI03G23790, OMERI03G04060, OMERI11G00010, OMERI12G06310, OMERI06G27000, OMERI01G35660, OMERI11G08700, OMERI04G23450, OMERI02G23010, OMERI08G16840, OMERI02G22040, OMERI06G27160, OMERI07G00040, OMERI07G02670,
OMERI04G15440, OMERI03G32790, OMERI05G20060, OMERI02G18100, OMERI05G01900, OMERI06G27940, OMERI01G17470, OMERI02G05850, OMERI11G06060, OMERI10G13790, OMERI07G23610, OMERI03G29100, OMERI01G42430, OMERI07G06860, OMERI01G14400, OMERI06G20820, OMERI04G02510, OMERI10G00100, OMERI05G07420, OMERI08G01430, OMERI02G36010, OMERI05G01940, OMERI05G20310, OMERI07G17750, OMERI09G11510,
OMERI07G18900, OMERI02G29110, OMERI07G15750, OMERI08G01020, OMERI08G07350, OMERI02G19440, OMERI06G15810, OMERI07G14530, OMERI09G04230, OMERI04G21690, OMERI07G21950, OMERI03G31480, OMERI02G21370, OMERI02G16050, OMERI03G13770, OMERI11G13810, OMERI09G04270, OMERI06G15620, OMERI02G28450, OMERI01G33490, OMERI03G37560, OMERI03G09890, OMERI06G10220, OMERI07G19580, OMERI03G09710,
OMERI08G01650, OMERI07G08510, OMERI05G12360, OMERI04G08770, OMERI06G02850, OMERI02G28990, OMERI04G17400, OMERI05G24100, OMERI11G05560, NCRNA_413, OMERI02G05330, OMERI01G17830, OMERI02G21160, OMERI10G04070, OMERI06G17180, OMERI02G00030, OMERI06G27220, OMERI01G12810, OMERI02G33720, OMERI03G33400, OMERI11G11790, OMERI03G27190, OMERI02G12080, OMERI01G23720, OMERI04G24560,
OMERI01G20790, OMERI03G13270, OMERI01G03720, OMERI01G37400, OMERI01G04530, OMERI04G03620, OMERI12G12760, OMERI08G07630, OMERI10G01180, OMERI08G03800, OMERI05G05120, OMERI03G30410, OMERI01G15260, OMERI02G26730, OMERI10G10260, OMERI03G28040, OMERI08G00540, OMERI06G24840, OMERI11G15940, OMERI08G18920, OMERI07G19790, OMERI08G00090, OMERI02G28560, OMERI03G35900, OMERI10G07740,
OMERI12G02140, OMERI08G09820, NCRNA_22, OMERI01G23570, OMERI06G20220, OMERI08G03110, OMERI09G11480, OMERI02G14230, OMERI04G01720, OMERI08G14160, OMERI07G10180, OMERI12G02660, OMERI03G17800, OMERI01G39670, OMERI01G11850, OMERI06G02480, OMERI01G33480, OMERI03G25470, OMERI04G22650, OMERI04G00270, OMERI01G17410, OMERI07G18730, OMERI12G15000, OMERI11G00280, OMERI02G27570,
OMERI04G10530, OMERI03G36450, OMERI01G16520, OMERI03G36990, OMERI12G12830, OMERI03G06290, NCRNA_273, OMERI12G05680, OMERI02G31190, OMERI01G03390, OMERI06G10800, OMERI09G06350, OMERI09G06300, NCRNA_7121, OMERI02G16100, OMERI02G17080, OMERI02G18180, NCRNA_949, OMERI05G13600, OMERI01G03600, TRNA_413, OMERI03G20560, OMERI08G02140, OMERI11G01380, OMERI05G01670,
OMERI08G10470, OMERI04G24870, OMERI02G00170, OMERI01G27280, OMERI11G02340, OMERI10G13940, OMERI06G27610, OMERI07G18630, OMERI04G15780, OMERI06G16090, OMERI09G11580, OMERI02G04040, OMERI01G38040, OMERI03G08890, OMERI07G23730, OMERI03G12710, OMERI03G29960, OMERI07G03010, OMERI09G04980, OMERI08G12940, OMERI07G11690, OMERI10G08620, OMERI09G03600, NCRNA_203, OMERI02G35990,
OMERI01G10100, OMERI08G08340, OMERI01G17450, OMERI01G38100, OMERI01G20850, OMERI01G37690, OMERI02G26870, OMERI05G12850, OMERI09G08940, OMERI04G08710, OMERI06G24610, OMERI10G13150, NCRNA_407, OMERI02G09290, OMERI05G11180, OMERI04G00280, OMERI01G03350, OMERI05G09220, OMERI07G17200, OMERI01G28160, OMERI06G05800, OMERI07G13170, OMERI03G04350, OMERI07G19160, OMERI06G07120,
OMERI07G20410, OMERI06G10430, OMERI03G36140, OMERI09G04480, OMERI04G11280, OMERI01G10150, OMERI11G01250, OMERI09G03940, OMERI11G13270, OMERI09G06890, OMERI02G14540, OMERI04G15170, OMERI01G08490, OMERI05G07320, OMERI08G11140, OMERI03G17580, OMERI01G26290, OMERI07G18830, OMERI05G23140, OMERI03G20440, OMERI02G14550, OMERI04G01620, OMERI02G00360, OMERI03G34030, OMERI01G03640,
OMERI07G01030, OMERI10G14730, OMERI04G07280, OMERI11G12870, OMERI06G25250, OMERI04G03560, OMERI04G01790, OMERI06G00830, OMERI06G22420, OMERI04G21790, NCRNA_869, OMERI11G07040, OMERI01G14110, OMERI04G10560, OMERI11G13890, OMERI03G13100, OMERI02G13890, OMERI11G06010, OMERI04G13780, OMERI03G33290, OMERI05G07890, OMERI01G06600, OMERI06G14880, OMERI11G14210, OMERI01G37860,
OMERI08G10150, OMERI06G20840, OMERI06G24090, OMERI05G15730, OMERI05G19220, OMERI05G00460, OMERI03G09290, OMERI06G24850, OMERI06G16900, OMERI12G08470, OMERI06G12420, OMERI10G11380, OMERI12G13770, OMERI04G17670, OMERI01G06920, OMERI10G02430, OMERI06G08650, OMERI02G09150, OMERI10G02950, OMERI06G24760, OMERI03G10020, OMERI03G35270, OMERI05G20190, OMERI11G07130, OMERI05G24060,
OMERI06G27280, OMERI01G18300, OMERI03G04540, OMERI08G17940, OMERI11G00510, NCRNA_935, OMERI06G17070, OMERI08G11910, OMERI08G10630, OMERI01G14430, OMERI04G08760, NCRNA_7032, OMERI07G06240, OMERI03G01840, OMERI11G10000, OMERI03G20190, NCRNA_924, OMERI01G10920, OMERI09G09760, OMERI07G06930, OMERI05G15060, OMERI06G07570, OMERI10G08910, OMERI01G14970, OMERI06G06310,
OMERI03G32850, NCRNA_97, OMERI12G10800, OMERI11G12250, OMERI05G12050, OMERI10G06200, OMERI10G05940, OMERI06G03200, OMERI08G12730, OMERI01G21150, OMERI10G11390, OMERI02G02920, OMERI02G21020, OMERI04G12680, OMERI01G31410, OMERI01G04100, OMERI06G04180, OMERI04G23240, NCRNA_868, OMERI06G25090, OMERI03G09640, OMERI04G09450, OMERI01G35890, OMERI08G05880, OMERI07G11500,
OMERI06G07030, OMERI05G14430, OMERI02G08140, OMERI03G22370, OMERI09G10810, OMERI04G00010, OMERI01G25640, OMERI04G07840, OMERI06G22760, OMERI11G04570, OMERI04G12740, OMERI06G27310, OMERI02G22230, OMERI03G20550, OMERI08G04080, OMERI03G08140, OMERI04G15200, OMERI09G06160, OMERI07G12920, OMERI03G19170, OMERI10G02080, OMERI03G26530, OMERI01G20370, OMERI03G02490, OMERI06G25480,
OMERI07G06730, OMERI10G11240, OMERI12G04250, OMERI07G19100, OMERI11G09210, OMERI09G11540, OMERI05G14830, OMERI06G10050, OMERI11G16290, OMERI04G19530, OMERI11G18400, OMERI06G25490, OMERI03G10050, OMERI06G16710, OMERI01G14360, OMERI07G12940, OMERI12G06570, OMERI12G13080, OMERI03G22710, OMERI03G24860, OMERI07G09550, OMERI02G08460, OMERI02G20810, OMERI02G35470, OMERI01G05510,
OMERI09G06320, OMERI06G26590, OMERI11G13300, OMERI03G24510, OMERI01G42400, OMERI03G15230, OMERI08G13970, OMERI03G32190, OMERI02G18920, OMERI05G02330, OMERI01G18030, OMERI12G13120, OMERI07G18750, OMERI03G31510, OMERI03G32360, OMERI01G09120, OMERI04G05490, OMERI03G12230, OMERI05G04820, OMERI11G12650, OMERI09G10110, OMERI12G08890, OMERI01G30020, OMERI07G05370, OMERI10G08850,
OMERI09G10600, OMERI05G05340, OMERI08G09860, OMERI08G05820, OMERI03G10600, OMERI07G22630, OMERI03G33040, NCRNA_747, OMERI11G00450, OMERI05G17200, OMERI11G00470, OMERI06G21760, OMERI07G05690, OMERI05G24030, OMERI11G03060, OMERI03G12640, OMERI03G11980, OMERI01G19510, OMERI10G11990, OMERI03G01010, OMERI09G10200, OMERI01G15430, OMERI03G16770, OMERI01G18720, OMERI05G15150,
OMERI04G19000, OMERI03G12080, OMERI11G01900, OMERI01G17010, OMERI04G08860, OMERI05G03290, OMERI01G32880, OMERI10G11180, OMERI10G15080, OMERI07G01460, OMERI04G07170, NCRNA_1339, OMERI05G14810, OMERI07G22780, OMERI06G22210, OMERI01G22080, OMERI10G02120, OMERI04G04960, OMERI03G11520, OMERI03G00820, OMERI11G16490, OMERI05G22150, OMERI06G18940, OMERI02G18470, OMERI11G10180,
OMERI02G17320, OMERI02G35830, OMERI05G15960, OMERI07G10960, OMERI04G14830, OMERI09G11410, OMERI07G20080, OMERI03G08870, OMERI06G27090, OMERI01G10290, OMERI02G30490, OMERI06G23020, OMERI04G24720, OMERI05G05030, OMERI03G00410, OMERI10G12250, OMERI07G16170, OMERI12G03260, OMERI02G28020, OMERI02G23380, OMERI09G01810, OMERI11G08900, OMERI11G03950, TRNA_18, OMERI01G00970,
OMERI09G08100, OMERI10G11750, OMERI12G03240, OMERI01G03590, OMERI07G19740, OMERI10G11420, OMERI04G24440, OMERI06G19340, OMERI04G14330, OMERI03G03010, OMERI07G07730, OMERI02G12390, OMERI11G00890, OMERI01G42220, OMERI10G10630, OMERI02G07340, OMERI05G23000, OMERI08G16530, OMERI04G23030, OMERI10G07420, OMERI02G14810, OMERI07G19350, OMERI01G08180, OMERI01G41630, OMERI02G10100,
OMERI02G08590, OMERI02G32680, OMERI03G09450, OMERI02G00580, OMERI08G15390, OMERI01G12170, OMERI05G11060, OMERI12G09400, OMERI01G32790, OMERI02G25430, OMERI09G14240, OMERI11G01050, OMERI02G04810, OMERI11G17980, OMERI01G40810, OMERI03G12980, OMERI05G20340, OMERI04G14730, OMERI05G10830, OMERI03G29420, OMERI12G14020, OMERI04G06720, OMERI09G05650, OMERI05G19210, OMERI01G26490,
OMERI01G09010, OMERI12G08850, OMERI06G17290, NCRNA_229, NCRNA_150, OMERI03G13380, OMERI07G09080, OMERI11G08010, OMERI11G06860, OMERI03G22380, OMERI07G21580, OMERI04G07120, OMERI02G08940, OMERI07G18810, OMERI01G06350, OMERI08G07250, OMERI01G21770, OMERI07G20420, OMERI05G14650, OMERI11G08500, OMERI07G22640, OMERI05G11800, OMERI06G23390, OMERI01G20560, OMERI04G23810,
OMERI01G27910, NCRNA_857, OMERI10G04650, OMERI09G02950, OMERI01G20740, OMERI01G12460, OMERI04G08940, OMERI04G16790, OMERI01G24450, OMERI11G13620, OMERI02G13010, OMERI02G10060, OMERI04G22120, OMERI02G20140, OMERI10G06920, OMERI01G26580, OMERI03G25130, OMERI09G01650, OMERI05G03520, OMERI08G09060, OMERI02G08750, OMERI10G14460, OMERI03G32060, OMERI05G10200, OMERI01G16070,
OMERI05G07310, OMERI05G01390, OMERI08G18690, OMERI11G10570, OMERI05G02580, OMERI03G14310, OMERI10G06140, OMERI04G21460, OMERI03G05240, OMERI02G06110, OMERI03G37240, OMERI02G16010, OMERI11G07410, OMERI01G27810, OMERI05G04420, OMERI02G23950, OMERI12G14850, OMERI02G04150, OMERI01G18480, OMERI03G38160, TRNA_415, OMERI11G12550, OMERI01G01050, OMERI12G09790, NCRNA_1633,
OMERI08G15990, OMERI07G01830, OMERI11G11750, OMERI10G03520, OMERI08G18330, OMERI02G30280, OMERI02G12440, OMERI12G05950, OMERI08G10810, OMERI12G11600, OMERI04G12350, OMERI11G09890, OMERI02G03500, OMERI06G09410, OMERI06G16840, OMERI11G16040, OMERI11G10340, OMERI12G03910, OMERI05G23410, OMERI10G11460, NCRNA_6943, OMERI12G12000, OMERI11G05170, OMERI03G16670, OMERI12G10680,
OMERI06G28050, OMERI08G05600, OMERI08G00070, OMERI07G22400, OMERI11G01800, OMERI01G02620, OMERI03G34640, OMERI04G09670, OMERI04G25360, NCRNA_914, OMERI02G04630, OMERI03G27780, OMERI03G24630, OMERI01G03470, OMERI10G06160, OMERI08G01550, OMERI10G01440, OMERI08G00520, OMERI08G14130, OMERI08G02600, OMERI02G26180, OMERI11G00100, OMERI12G02320, OMERI07G14160, OMERI02G04760,
OMERI08G06670, OMERI01G01780, OMERI06G08130, OMERI02G35550, OMERI01G02500, OMERI12G07560, OMERI08G12210, OMERI05G01740, OMERI06G08720, OMERI03G01370, OMERI12G06560, OMERI03G00030, OMERI06G17740, OMERI07G18180, OMERI07G06700, OMERI03G14390, OMERI03G20310, OMERI03G18020, OMERI07G17620, OMERI04G13720, OMERI01G01040, OMERI06G03630, OMERI03G02600, OMERI08G08890, OMERI01G42370,
OMERI01G32840, OMERI01G09210, OMERI12G06320, OMERI12G06760, OMERI08G09670, OMERI01G38980, OMERI02G13660, OMERI01G32630, OMERI03G03530, OMERI01G26060, NCRNA_569, OMERI02G12470, OMERI10G11860, NCRNA_2030, OMERI07G00880, OMERI01G39320, OMERI08G13400, OMERI01G21830, OMERI06G04660, OMERI04G11960, OMERI07G00080, OMERI01G09720, OMERI04G17860, OMERI09G11180, OMERI02G29380,
NCRNA_7000, OMERI11G05370, OMERI02G33210, OMERI01G25890, OMERI08G18770, NCRNA_236, OMERI04G14570, OMERI10G04130, OMERI11G10310, OMERI03G17770, TRNA_191, OMERI03G02080, OMERI01G31290, OMERI12G10250, OMERI05G05560, OMERI01G32810, OMERI07G19910, OMERI05G07600, OMERI01G05150, OMERI08G01670, OMERI04G19570, OMERI06G01320, OMERI12G13050, OMERI03G10610, OMERI04G12750,
OMERI05G16340, OMERI05G17190, OMERI06G15430, OMERI02G19730, OMERI10G01100, OMERI02G19510, OMERI02G26120, OMERI05G06380, OMERI09G09970, OMERI03G22410, OMERI02G12790, OMERI03G01120, OMERI06G11940, OMERI09G13130, OMERI11G08390, OMERI05G22290, OMERI04G26210, OMERI07G14180, OMERI02G15280, OMERI04G16670, OMERI06G06150, OMERI09G10450, OMERI04G14530, OMERI02G00120, OMERI03G26940,
OMERI01G19950, OMERI03G10200, OMERI01G32110, OMERI10G08660, OMERI01G18280, OMERI03G21250, OMERI01G35070, OMERI10G00890, OMERI09G06230, OMERI01G29230, OMERI01G19140, OMERI04G14210, OMERI03G22870, OMERI03G36980, NCRNA_1318, OMERI04G05320, OMERI10G12820, OMERI02G25050, OMERI07G07990, OMERI12G08450, OMERI06G04020, OMERI10G08100, OMERI03G03330, OMERI09G02590, OMERI02G25440,
OMERI04G04590, OMERI01G10040, OMERI10G07690, OMERI04G14070, OMERI03G36270, OMERI11G01140, OMERI03G22470, OMERI02G08030, OMERI10G11590, OMERI02G12310, OMERI03G32560, OMERI03G18590, OMERI06G11960, OMERI03G33340, OMERI01G02980, OMERI02G34690, OMERI01G04790, OMERI01G20100, OMERI11G19010, OMERI03G13390, OMERI05G19950, OMERI08G00940, OMERI02G32200, OMERI07G09810, OMERI02G33510,
NCRNA_945, OMERI03G31550, OMERI03G13140, OMERI09G12560, OMERI01G16690, OMERI10G12410, OMERI01G25700, OMERI10G13900, OMERI03G30710, OMERI06G11970, OMERI08G12360, OMERI10G15100, OMERI12G13030, OMERI05G11510, OMERI09G10310, OMERI01G32930, OMERI01G32270, OMERI03G14910, OMERI12G09780, OMERI11G19330, OMERI08G02710, OMERI01G17740, OMERI10G07040, OMERI05G02040, OMERI03G05790,
OMERI09G10330, OMERI02G12720, OMERI07G21920, OMERI02G27370, OMERI01G29660, OMERI03G02190, OMERI03G36220, OMERI07G16520, OMERI08G05270, OMERI10G04970, OMERI03G11660, OMERI01G08960, OMERI06G07810, OMERI05G06950, OMERI11G12310, NCRNA_323, OMERI07G16640, OMERI11G12260, OMERI02G09690, OMERI04G09580, OMERI05G00400, OMERI06G04590, PURA, OMERI03G32250, OMERI09G06720,
OMERI12G10110, OMERI08G09480, OMERI02G22810, OMERI03G28530, OMERI04G02370, OMERI09G09210, OMERI07G21660, OMERI12G00460, OMERI10G05820, OMERI01G21090, OMERI09G01550, OMERI10G14560, OMERI05G09360, OMERI04G07910, OMERI01G13610, OMERI07G18840, OMERI12G14570, OMERI07G22270, OMERI03G13990, OMERI03G30280, OMERI08G02760, OMERI03G22180, OMERI05G23800, OMERI05G16730, OMERI06G12910,
NCRNA_143, OMERI02G32910, OMERI06G20670, OMERI03G35210, OMERI03G31620, OMERI12G14460, OMERI07G11750, OMERI06G25170, OMERI08G14440, OMERI05G02760, OMERI02G19120, OMERI03G29200, OMERI05G09170, OMERI07G20430, OMERI06G28140, OMERI10G02290, OMERI07G01070, OMERI11G14730, OMERI01G10160, OMERI11G00690, OMERI11G09480, OMERI06G11980, OMERI02G34470, OMERI06G04520, OMERI06G01900,
OMERI03G15870, OMERI08G09590, OMERI08G03960, OMERI01G26850, OMERI03G04710, OMERI04G07110, OMERI03G16700, OMERI05G05820, OMERI02G20260, OMERI01G17690, OMERI08G07120, OMERI05G07300, OMERI06G01360, OMERI06G07920, OMERI04G25430, OMERI08G06250, OMERI12G13020, OMERI01G10420, OMERI03G24310, OMERI01G35650, OMERI04G11770, OMERI03G11000, OMERI02G06960, OMERI05G01100, OMERI12G03980,
OMERI11G13210, OMERI08G05800, OMERI05G07930, OMERI03G08050, OMERI08G08000, OMERI03G33880, OMERI01G09870, OMERI09G08690, OMERI05G15520, OMERI11G15920, OMERI08G02170, OMERI02G35970, OMERI02G08770, OMERI07G19780, OMERI02G14170, OMERI12G07000, OMERI01G29190, OMERI03G14380, OMERI05G23540, OMERI06G22250, OMERI01G05910, OMERI02G19070, OMERI07G22720, OMERI04G14110, OMERI10G09530,
NCRNA_964, OMERI04G10310, OMERI08G10880, OMERI06G09320, OMERI03G34900, OMERI03G31220, OMERI11G16650, OMERI05G00830, OMERI01G14900, OMERI06G00370, OMERI05G16240, OMERI01G36070, OMERI07G04840, OMERI07G02920, OMERI02G04700, OMERI09G10960, OMERI09G06870, OMERI01G40500, OMERI03G03700, TRNA_256, RBCS, OMERI05G14990, OMERI06G24110, OMERI01G29780, OMERI05G18700,
OMERI12G04630, OMERI03G33850, OMERI04G02190, OMERI03G08220, OMERI06G01630, OMERI03G37640, OMERI05G14390, OMERI03G17760, OMERI03G11920, OMERI05G01460, OMERI03G10460, OMERI03G17070, OMERI12G03130, OMERI03G27100, OMERI12G07330, OMERI03G30230, OMERI06G26310, OMERI01G16510, OMERI12G12790, OMERI01G38250, OMERI12G08200, OMERI09G07260, OMERI03G24550, OMERI06G10580, OMERI05G16440,
OMERI06G20370, OMERI06G24860, OMERI01G00400, NCRNA_6960, OMERI02G00520, NCRNA_289, OMERI03G18030, OMERI05G05460, OMERI04G24650, OMERI02G21480, OMERI01G07720, OMERI02G20490, OMERI12G08520, OMERI11G13370, OMERI02G09960, OMERI03G11940, OMERI09G13090, OMERI07G21780, OMERI01G21690, OMERI02G29340, OMERI08G00320, OMERI05G22430, OMERI11G04740, OMERI05G13710, NCRNA_6951,
OMERI07G09410, OMERI11G12400, OMERI02G19980, OMERI02G09130, OMERI08G12140, OMERI05G06060, OMERI12G04460, OMERI04G09700, OMERI12G04220, OMERI04G06210, OMERI11G19050, OMERI05G19510, OMERI03G29250, OMERI05G14930, OMERI01G37910, OMERI11G12460, OMERI12G14050, OMERI06G08110, OMERI07G13410, OMERI04G15500, OMERI03G14520, OMERI02G33550, OMERI07G06390, OMERI01G11940, OMERI03G21850,
OMERI04G11140, OMERI03G17920, OMERI04G20170, OMERI04G03450, OMERI06G10460, OMERI12G01330, OMERI03G25550, OMERI01G19960, OMERI11G01040, OMERI03G31210, OMERI03G13150, OMERI04G15460, OMERI01G08130, OMERI03G08160, OMERI01G26240, OMERI02G35790, OMERI04G19590, OMERI02G02870, OMERI01G40030, OMERI11G05430, OMERI12G01390, OMERI06G16470, OMERI05G08090, OMERI10G03960, OMERI06G00320,
OMERI08G14470, OMERI05G12080, OMERI05G14690, OMERI01G24710, OMERI01G15960, OMERI05G14180, OMERI06G01020, OMERI05G12970, OMERI11G06330, OMERI05G20290, OMERI03G19300, OMERI06G17780, OMERI05G22250, OMERI12G01940, OMERI05G08070, OMERI07G23780, OMERI08G10330, OMERI02G14160, OMERI06G28160, OMERI06G25430, OMERI05G20040, OMERI01G24310, OMERI03G03890, OMERI02G25840, OMERI07G15330,
OMERI10G02500, OMERI04G21910, NCRNA_246, OMERI10G15180, OMERI01G21440, OMERI02G13840, OMERI08G14030, OMERI06G24280, OMERI01G39330, OMERI06G25300, OMERI11G16180, OMERI01G14680, OMERI06G24070, OMERI02G07850, OMERI12G11970, OMERI01G25350, OMERI02G05980, OMERI05G05080, OMERI03G22760, OMERI04G10040, OMERI04G06990, OMERI03G28600, OMERI06G18960, OMERI03G37540, OMERI03G27750,
OMERI04G02580, OMERI05G21060, OMERI01G17090, OMERI04G07320, OMERI06G13250, OMERI06G05050, OMERI06G04560, OMERI04G09510, OMERI02G21890, OMERI10G09050, OMERI05G08110, OMERI04G04230, OMERI11G13650, OMERI06G17390, OMERI03G33780, OMERI04G09600, OMERI07G20330, OMERI04G23800, OMERI02G26800, OMERI02G27830, OMERI02G20130, OMERI01G21140, OMERI05G18710, OMERI03G08070, OMERI08G00610,
NCRNA_6728, OMERI06G20050, OMERI02G03830, OMERI09G06990, OMERI08G08920, OMERI12G08170, OMERI03G33830, OMERI02G17820, OMERI08G16130, OMERI02G25210, OMERI03G22350, OMERI01G15610, OMERI05G13180, OMERI04G09840, OMERI01G02100, OMERI05G08060, OMERI01G19410, OMERI09G12190, OMERI07G01430, OMERI02G04550, OMERI11G08060, OMERI02G17460, OMERI08G01260, OMERI09G09260, OMERI02G26560,
OMERI07G11240, OMERI03G22460, OMERI12G14320, OMERI09G07730, OMERI10G05540, OMERI06G10520, OMERI03G15490, OMERI12G05100, OMERI07G22460, OMERI03G16190, OMERI08G05310, OMERI06G12320, OMERI04G24070, OMERI10G11540, OMERI03G31760, OMERI01G14100, OMERI10G10680, OMERI07G10160, OMERI02G14380, OMERI05G21240, OMERI05G06890, OMERI06G07720, NCRNA_749, OMERI05G12540, OMERI02G20020,
OMERI11G10060, OMERI01G01260, OMERI05G14970, OMERI11G15480, OMERI02G20500, OMERI06G19450, OMERI03G37710, OMERI07G04990, OMERI02G21540, OMERI12G13690, OMERI02G19570, OMERI12G01870, OMERI03G17530, OMERI02G33590, OMERI07G19760, OMERI02G24060, OMERI07G06680, OMERI08G14140, NCRNA_878, OMERI04G11040, OMERI01G40850, OMERI07G20150, OMERI09G02920, OMERI01G01070, OMERI02G17600,
OMERI04G12020, OMERI06G06800, OMERI07G03500, OMERI02G15220, OMERI07G01340, OMERI04G24270, NCRNA_6944, OMERI01G25220, OMERI05G15460, OMERI01G36630, OMERI02G10750, OMERI02G27320, OMERI08G01480, OMERI02G14870, OMERI06G20230, OMERI09G03180, OMERI05G12260, OMERI05G20710, OMERI04G24190, OMERI10G10290, NCRNA_437, OMERI10G06370, OMERI03G14050, OMERI08G08710, OMERI07G22980,
OMERI06G05120, NCRNA_7044, OMERI01G29390, OMERI01G03830, OMERI10G00370, OMERI06G12980, OMERI09G02710, OMERI08G07480, OMERI04G15230, OMERI11G09440, OMERI03G36280, TRNA_466, OMERI01G32540, OMERI03G14180, OMERI11G14260, OMERI04G08520, OMERI01G15250, OMERI07G23150, OMERI09G09700, OMERI02G13600, OMERI07G07080, OMERI07G15160, OMERI01G29210, OMERI03G21960, OMERI01G17810,
OMERI10G05980, OMERI07G04390, OMERI12G11530, OMERI03G00920, OMERI05G22340, OMERI05G16130, OMERI12G06100, OMERI01G30460, OMERI04G17090, OMERI05G11810, OMERI03G32930, OMERI04G03980, OMERI05G13910, OMERI04G04990, OMERI06G09500, OMERI08G01890, OMERI02G20280, OMERI05G23840, OMERI06G15020, OMERI10G04470, OMERI10G12860, OMERI02G18560, OMERI06G04360, OMERI04G14120, OMERI03G20850,
OMERI01G36780, OMERI02G34830, OMERI04G23910, OMERI05G02710, OMERI05G11350, OMERI07G04770, OMERI09G10800, OMERI03G21020, OMERI03G20170, OMERI07G15590, OMERI01G37050, OMERI07G23480, OMERI02G21700, OMERI03G18040, OMERI04G02090, OMERI09G10290, OMERI03G17820, OMERI02G23530, OMERI02G08780, OMERI04G04790, OMERI07G20210, OMERI03G34160, OMERI08G09040, OMERI03G21980, OMERI02G02050,
OMERI07G08890, OMERI10G04480, OMERI05G17420, OMERI04G00420, OMERI07G14770, OMERI10G10100, OMERI07G14030, OMERI10G06530, OMERI12G03840, OMERI03G18950, OMERI01G36680, OMERI02G16990, OMERI02G00930, OMERI07G13960, OMERI11G19450, OMERI12G11330, OMERI06G18160, OMERI03G34080, OMERI04G03330, OMERI08G17400, OMERI04G17530, OMERI11G18840, OMERI08G05430, OMERI01G38260, OMERI03G10740,
OMERI05G15690, OMERI01G02960, OMERI07G04000, OMERI01G06800, OMERI06G13200, OMERI02G19310, OMERI10G06670, OMERI11G03830, OMERI11G12820, OMERI12G05520, OMERI06G12750, OMERI09G12520, OMERI06G04170, OMERI05G01280, OMERI02G30660, OMERI07G06670, OMERI01G19500, OMERI01G02920, OMERI01G20260, OMERI12G02830, OMERI09G03720, OMERI12G00640, OMERI10G15060, OMERI06G25750, OMERI03G06590,
OMERI06G18360, OMERI05G01350, OMERI11G12730, OMERI04G13510, OMERI08G15090, OMERI01G20400, OMERI02G35040, OMERI06G13430, OMERI07G03980, OMERI07G04710, OMERI01G18940, OMERI11G08730, OMERI07G19250, OMERI07G04110, OMERI08G07600, OMERI06G11160, OMERI08G09790, OMERI02G08190, OMERI09G03050, OMERI02G17590, OMERI01G17420, OMERI09G11660, OMERI02G27160, OMERI01G37750, OMERI10G02990,
OMERI09G01680, OMERI01G15380, OMERI03G17160, OMERI10G10280, OMERI03G06750, OMERI11G05130, OMERI03G04960, OMERI01G33560, OMERI10G09450, NCRNA_1260, OMERI02G25660, OMERI04G19510, OMERI07G13130, OMERI03G27890, OMERI03G34740, OMERI11G15100, OMERI01G19750, OMERI05G00530, OMERI11G14720, OMERI06G11320, OMERI10G13270, OMERI06G07010, OMERI08G07680, NCRNA_531, OMERI06G07320,
OMERI07G01720, OMERI09G11120, NCRNA_157, OMERI09G03450, OMERI06G12570, OMERI02G28740, OMERI05G12870, OMERI04G02890, OMERI01G32750, OMERI03G33790, OMERI02G33620, OMERI06G27270, OMERI07G00060, OMERI08G10440, OMERI11G06560, OMERI01G26560, OMERI04G26180, OMERI07G21190, OMERI11G17130, OMERI09G08900, OMERI07G12660, NCRNA_1394, OMERI03G11780, OMERI02G09500, OMERI02G28760,
OMERI01G20550, OMERI09G08730, OMERI09G13560, OMERI07G15780, OMERI01G26100, OMERI08G12670, OMERI08G15760, OMERI03G13630, OMERI05G17340, OMERI06G15520, OMERI10G03140, OMERI06G04300, OMERI12G10740, OMERI05G16280, OMERI11G15700, OMERI03G33160, OMERI06G00150, OMERI03G06300, OMERI07G20790, OMERI02G05120, OMERI04G03640, OMERI01G34740, OMERI04G22380, OMERI02G16350, OMERI03G20090,
OMERI01G41890, OMERI06G07360, OMERI03G27470, OMERI07G10930, OMERI08G12680, OMERI02G11670, OMERI12G13750, OMERI04G21370, OMERI01G25770, OMERI04G19890, NCRNA_6989, OMERI05G21400, OMERI05G03020, OMERI06G05810, OMERI04G07440, OMERI01G37100, OMERI05G10800, OMERI08G02290, OMERI02G28870, OMERI08G02240, OMERI09G02070, OMERI09G01790, OMERI01G04200, OMERI11G03670, OMERI03G37850,
OMERI02G05520, OMERI04G03680, TRNA_225, NCRNA_212, OMERI03G27980, OMERI04G17760, OMERI07G01330, OMERI04G06650, OMERI05G11820, OMERI03G13520, OMERI04G16430, OMERI02G29500, OMERI08G12110, OMERI02G36210, OMERI05G13650, OMERI08G00150, OMERI06G06220, NCRNA_23, OMERI06G18440, OMERI09G12340, OMERI01G06680, OMERI03G36200, OMERI07G08340, OMERI07G21440, OMERI07G00110,
OMERI09G06340, OMERI09G09530, OMERI02G15230, OMERI05G10050, OMERI05G07470, OMERI02G11490, OMERI06G12810, OMERI02G17170, OMERI01G19480, OMERI03G04100, OMERI06G11900, OMERI02G05100, OMERI02G29580, OMERI03G26150, OMERI02G20360, OMERI02G27180, OMERI03G00330, OMERI01G11960, OMERI02G29260, OMERI08G08640, OMERI07G09700, OMERI04G01040, OMERI01G06940, OMERI02G32410, OMERI08G05280,
OMERI05G00770, OMERI06G27790, OMERI03G23150, OMERI06G17380, OMERI03G31260, OMERI07G23350, OMERI06G14230, OMERI03G01520, OMERI03G00810, OMERI11G12960, OMERI09G07930, OMERI01G29150, OMERI02G02450, OMERI06G19020, OMERI04G05090, OMERI03G34670, OMERI06G24150, OMERI01G24600, OMERI01G16910, OMERI02G13710, OMERI07G22530, OMERI11G15910, OMERI09G14310, OMERI02G35890, OMERI02G01090,
OMERI02G14730, OMERI11G15720, OMERI02G31210, OMERI01G18380, OMERI06G05210, OMERI03G27970, OMERI06G18550, OMERI08G04890, OMERI06G14750, OMERI12G10190, OMERI09G12910, OMERI12G08020, OMERI01G00170, OMERI03G26560, OMERI12G13000, OMERI03G22920, OMERI01G37560, OMERI05G16750, OMERI08G04190, OMERI04G16190, OMERI06G08450, OMERI08G04250, OMERI02G33530, OMERI01G32530, OMERI05G14130,
OMERI04G14440, OMERI07G21700, OMERI01G31880, OMERI03G22960, OMERI06G01380, OMERI03G27820, OMERI07G03150, OMERI03G30040, OMERI04G01410, OMERI06G25340, OMERI03G11550, OMERI04G22930, OMERI08G02620, OMERI03G27020, OMERI05G07140, OMERI07G02590, OMERI09G13680, OMERI01G27480, OMERI01G12530, OMERI12G05910, OMERI03G18350, OMERI04G22870, OMERI12G12990, OMERI02G18950, OMERI01G00360,
OMERI10G00260, OMERI06G12530, OMERI03G22600, OMERI07G21250, OMERI06G08340, OMERI08G00640, OMERI02G23720, OMERI08G15690, NCRNA_6705, OMERI05G08590, OMERI03G00930, OMERI12G03370, OMERI08G07420, OMERI02G15500, OMERI03G13090, OMERI02G11300, OMERI07G19770, OMERI11G02630, OMERI09G09230, OMERI03G16510, OMERI12G09040, OMERI07G15170, OMERI03G32910, OMERI12G05660, OMERI05G23560,
OMERI10G13870, OMERI01G04150, OMERI03G15270, OMERI11G14810, OMERI04G04910, OMERI04G12160, OMERI05G02310, NCRNA_6976, OMERI06G16480, OMERI05G10640, OMERI09G04130, OMERI10G10130, OMERI10G13440, OMERI02G33090, OMERI06G18620, OMERI09G10730, OMERI02G23110, OMERI08G03980, OMERI10G06270, OMERI03G28340, OMERI10G14760, OMERI06G25410, TRNA_182, OMERI12G11310, OMERI02G34000,
OMERI05G22370, OMERI04G11910, OMERI01G21020, OMERI10G12840, OMERI01G17900, OMERI08G05720, OMERI10G12710, OMERI01G00560, OMERI10G14530, OMERI07G17660, OMERI06G20110, OMERI06G04330, OMERI02G23190, OMERI11G09920, OMERI09G08300, OMERI08G14270, OMERI09G09630, OMERI09G14290, OMERI04G12770, OMERI02G31720, OMERI07G08410, OMERI05G23030, OMERI08G02870, OMERI11G07610, OMERI09G03160,
OMERI05G10930, OMERI06G13510, OMERI05G03970, OMERI06G24750, OMERI02G08320, OMERI03G02860, OMERI04G12270, OMERI09G06450, OMERI02G11710, OMERI02G11110, OMERI03G06720, OMERI03G29010, OMERI01G31540, OMERI06G23490, OMERI12G02380, OMERI05G16630, OMERI05G21490, OMERI01G19460, OMERI01G20570, OMERI03G29720, OMERI05G20200, OMERI01G18410, OMERI02G26380, NCRNA_611, OMERI05G06110

Regulon: OMERI01G07770 targets
